Pathway: Arachidonic acid metabolism - Durio zibethinus (durian)
KEGG pathway dzi00590
Organism: Durio zibethinus (durian) (Eukaryotes > Plants > Eudicots > Mallow family)
Derived from the reference map by orthology, which does not show that the pathway is active here.
Class: Metabolism > Lipid metabolism

Reactions
- Phosphatidylcholine <=> Arachidonate. Phosphatidylcholine + H2O <=> 1-Acyl-sn-glycero-3-phosphocholine + Arachidonate (R01317, EC 3.1.1.4). Catalysed by secretory phospholipase A2: PLA2-ALPHA (111304281); TAG lipase / steryl ester hydrolase / phospholipase A2 / LPA acyltransferase: 111293824, 111293825.
- Prostaglandin H2 <=> Prostaglandin E2 (R02265, EC 5.3.99.3). Catalysed by microsomal prostaglandin-E synthase 2: 111311257, 111312826; cytosolic prostaglandin-E synthase: 111302115, 111315167.
- Prostaglandin E2 => Prostaglandin F2alpha. Prostaglandin F2alpha + NADP+ <=> Prostaglandin E2 + NADPH + H+ (R02581, EC 1.1.1.184, 1.1.1.189). Catalysed by carbonyl reductase 1: 111290989, 111307228, 111318032.
- Leukotriene A4 => Leukotriene B4. Leukotriene A4 + H2O <=> Leukotriene B4 (R03057, EC 3.3.2.6). Catalysed by leukotriene-A4 hydrolase: 111294461, 111297262.
- Leukotriene C4 => Leukotriene D4. Leukotriene C4 + H2O <=> Leukotriene D4 + L-Glutamate (R09875, EC 3.4.19.14). Catalysed by gamma-glutamyltranspeptidase / glutathione hydrolase / leukotriene-C4 hydrolase: 111285265, 111292319, 111299141, 111316940.
